Methionine Metabolism in Limnothrix rosea IAM M 220
Subsystem of EMBL GEMs Limnothrix rosea IAM M 220, a genome-scale metabolic model of Limnothrix rosea IAM M 220. It holds 11 reactions and 8 genes.
The model file names no subsystems; reactions are grouped by the subsystem or pathway that their identifiers have in BiGG, VMH, KEGG or MetaCyc, so a group may be only a fragment of its pathway.

1. Adenosylhomocysteinase (AHCi), EC 3.3.1.1
   S-Adenosyl-L-homocysteine + H2O ⇌ Adenosine + L-Homocysteine  (cytosol)
   Genes: WP_075889813.1

2. Methionine synthase (METS), EC 2.1.1.13
   5-Methyltetrahydrofolate + L-Homocysteine → H+ + L-Methionine + 5,6,7,8-Tetrahydrofolate  (cytosol)
   Genes: WP_075889641.1 or WP_075893470.1

3. Methionine adenosyltransferase (METAT), EC 2.5.1.6
   ATP + H2O + L-Methionine → S-Adenosyl-L-methionine + Phosphate + Diphosphate  (cytosol)
   Genes: WP_075890569.1

4. Methionine g lyase (METGL), EC 4.4.1.11
   H2O + L-Methionine → 2-Oxobutanoate + Ammonium + Methanethiol  (cytosol)
   Genes: WP_075889190.1

5. Methionine oxidation (spontaneous) (METOX1s)
   Hydrogen peroxide + L-Methionine → H2O + L-Methionine Sulfoxide  (cytosol)
   Genes: none (spontaneous)

6. L-methionine-S-oxide reductase (METSOXR1), EC 1.8.4.14
   L-Methionine Sulfoxide + Reduced thioredoxin → H2O + L-Methionine + Oxidized thioredoxin  (cytosol)
   Genes: WP_075893672.1 and WP_084176489.1

7. Methionine oxidation 2 (spontaneous) (METOX2s)
   Hydrogen peroxide + L-Methionine → H2O + L-methionine-R-sulfoxide  (cytosol)
   Genes: none (spontaneous)

8. L-methionine-R-sulfoxide reductase (METSOXR2), EC 1.8.4.14
   L-methionine-R-sulfoxide + Reduced thioredoxin → H2O + L-Methionine + Oxidized thioredoxin  (cytosol)
   Genes: WP_075892150.1 or (WP_075892150.1 and WP_084176489.1)

9. METS (METS_1), EC 2.1.1.13
   5-Methyltetrahydrofolate + L-Homocysteine → L-Methionine + 5,6,7,8-Tetrahydrofolate  (cytosol)
   Genes: WP_075889641.1

10. Homoserine O-succinyltransferase (HSST), EC 2.3.1.46
   L-Homoserine + Succinyl-CoA → CoA + O-Succinyl-L-homoserine  (cytosol)

11. O succinylhomoserine lyase  H2S (SHSL2), EC 2.5.1.-, 2.5.1.48
   Hydrogen sulfide + O-Succinyl-L-homoserine → L-Homocysteine + Succinate  (cytosol)